Pathway: Biosynthesis of various plant secondary metabolites - Gordonia terrae
KEGG pathway gta00999
Organism: Gordonia terrae (Prokaryotes > Bacteria > Actinomycetota > Gordonia)
Genes are placed on KEGG's reference pathway by orthology. The organism may not use every step.
Class: Metabolism > Biosynthesis of other secondary metabolites

## Reactions
L-Methionine => S-Adenosyl-L-methionine. Orthophosphate + Diphosphate + S-Adenosyl-L-methionine <=> ATP + L-Methionine + H2O (R00177, EC 2.5.1.6). Catalysed by S-adenosylmethionine synthetase: BCM27_12080.
cis-beta-D-Glucosyl-2-hydroxycinnamate => cis-2-Hydroxycinnamate. cis-beta-D-Glucosyl-2-hydroxycinnamate + H2O <=> cis-2-Hydroxycinnamate + D-Glucose (R04998, EC 3.2.1.21). Catalysed by beta-glucosidase: BCM27_03650; beta-glucosidase: BCM27_07670.
